RNA processing > pre-mRNA splicing > spliceosome-associated non-snRNP MOS4-associated complex (MAC) > associated components > component MOS2
Malus domestica, MapMan bin assignment (PLAZA 5.0)

Identifier: 16.2.5.2.8
Parent bin: RNA processing > pre-mRNA splicing > spliceosome-associated non-snRNP MOS4-associated complex (MAC) > associated components

Genes assigned to this bin (2):
- MD03G1208000
- MD11G1222200
